Arginine and proline metabolism in Mycoplasma orale ATCC 23714
Subsystem of EMBL GEMs Mycoplasma orale ATCC 23714, a genome-scale metabolic model of Mycoplasma orale ATCC 23714. It holds 3 reactions and 1 gene.
The model file names no subsystems; reactions are grouped by the subsystem or pathway that their identifiers have in BiGG, VMH, KEGG or MetaCyc, so a group may be only a fragment of its pathway.

1. L-glutamate 5-semialdehyde dehydratase (spontaneous) (G5SADs)
   L-Glutamate 5-semialdehyde => 1-Pyrroline-5-carboxylate + H+ + H2O  (cytosol)
   Genes: none (spontaneous)

2. Pyrroline-5-carboxylate reductase(nadh) (P5CRx), EC 1.5.99.8
   1-Pyrroline-5-carboxylate + 2 H+ + NADH => NAD+ + L-Proline  (cytosol)

3. Ornithine carbamoyltransferase (OCBT), EC 2.1.3.3
   Carbamoyl phosphate + Ornithine <=> L-Citrulline + H+ + Phosphate  (cytosol)
   Genes: WP_022936221.1